Hexose metabolism in Amnibacterium kyonggiense

Class: Carbohydrate metabolism. Proteins placed by automatic annotation (unreviewed entries).

Member: aldose 1-epimerase (EC 5.1.3.3). Genes: CLV52_1757 (A0A4R7FKF4)
  alpha-D-glucose = beta-D-glucose [RHEA:10264]
